Organism: Spirodela polyrhiza
Source: MapMan bin assignment (PLAZA 5.0)

Genes assigned to this bin (1):
- Spipo0G0039100

MapMan bin: Photosynthesis > photophosphorylation > chlororespiration > NADH dehydrogenase-like (NDH) complex > assembly and maintenance > ndhA-specific mRNA splicing factor
Identifier: 1.1.8.1.6.1
Parent bin: Photosynthesis > photophosphorylation > chlororespiration > NADH dehydrogenase-like (NDH) complex > assembly and maintenance
